MapMan bin: Protein modification > phosphorylation > STE protein kinase superfamily > protein kinase (MAP3K-MEKK)
Species: Elaeis guineensis
Database: MapMan bin assignment (PLAZA 5.0)
Identifier: 18.4.2.2
Parent bin: Protein modification > phosphorylation > STE protein kinase superfamily

Genes assigned to this bin (8):
- p5.00_sc00004_p0031
- p5.00_sc00008_p0023
- p5.00_sc00020_p0010
- p5.00_sc00033_p0044
- p5.00_sc00058_p0127
- p5.00_sc00121_p0018
- p5.00_sc00149_p0054
- p5.00_sc00263_p0033
